CXCL14: predicted functional interactions
Reactome functional interaction network. Organism: Homo sapiens.

CXCL14 has a predicted functional interaction (classifier score) with CCL11 (0.92), CCL13 (0.92), CCL17 (0.96), CCL21 (0.92), CCL26 (0.92), CCL28 (0.92), CXCL12 (0.88), CXCL2 (0.92), CXCL5 (0.92), CXCL9 (0.92).